Organism: Actinidia chinensis
Source: MapMan bin assignment (PLAZA 5.0)

Genes assigned to this bin (4):
Actinidia01263 Actinidia17906 Actinidia25854 Actinidia27905

MapMan bin: Protein homeostasis > proteolysis > serine-type peptidase activities > chloroplast Clp-type protease complex > proteolytic core component ClpP1/3-6
Identifier: 19.4.2.9.1
Parent bin: Protein homeostasis > proteolysis > serine-type peptidase activities > chloroplast Clp-type protease complex
